Pathway: Glutathione metabolism - Vagococcus carniphilus
KEGG pathway vcp00480
Organism: Vagococcus carniphilus (Prokaryotes > Bacteria > Bacilli > Vagococcus)
Projected from a reference pathway through KEGG orthologs, so not all of it need apply to this organism.
Class: Metabolism > Metabolism of other amino acids

[Glutathione biosynthesis, glutamate => glutathione (module M00118, partly present)]
(1) L-Glutamate => gamma-L-Glutamyl-L-cysteine. ATP + L-Glutamate + L-Cysteine <=> ADP + Orthophosphate + gamma-L-Glutamyl-L-cysteine (R00894, EC 6.3.2.2). Catalysed by glutamate---cysteine ligase: gshAB (H9L18_02040).
(2) gamma-L-Glutamyl-L-cysteine => Glutathione. ATP + gamma-L-Glutamyl-L-cysteine + Glycine <=> ADP + Orthophosphate + Glutathione (R00497, EC 6.3.2.3). Catalysed by glutamate---cysteine ligase / glutathione synthase: gshAB.

[Further reactions]
- NADPH + Glutathione disulfide => NADP+ + Glutathione. 2 Glutathione + NADP+ <=> Glutathione disulfide + NADPH + H+ (R00115, EC 1.8.1.7). Catalysed by glutathione reductase (NADPH): gor (H9L18_14685).
- NADP+ => NADPH. 6-Phospho-D-gluconate + NADP+ <=> D-Ribulose 5-phosphate + CO2 + NADPH + H+ (R01528, EC 1.1.1.44). Catalysed by 6-phosphogluconate dehydrogenase: gndA (H9L18_07065), gnd (H9L18_13865).
- NADP+ => NADPH. beta-D-Glucose 6-phosphate + NADP+ <=> D-Glucono-1,5-lactone 6-phosphate + NADPH + H+ (R02736, EC 1.1.1.363, 1.1.1.49). Catalysed by glucose-6-phosphate 1-dehydrogenase: H9L18_03280.

[Compounds on the reference map, across all species]
NADPH; NADP+; Acetyl-CoA; L-Glutamate; Glycine; Glutathione; Ascorbate; L-Ornithine; L-Cysteine; Glutathione disulfide; Putrescine; L-Amino acid; Spermidine; gamma-L-Glutamyl-L-cysteine; Spermine; RX; Cys-Gly; Cadaverine; 5-Oxoproline; Trypanothione; R-S-Glutathione; Trypanothione disulfide; Bis-gamma-glutamylcystine; (5-L-Glutamyl)-L-amino acid; Dehydroascorbate; S-Substituted L-cysteine; S-Substituted N-acetyl-L-cysteine; R-S-Cysteinylglycine; Glutathionylspermidine; Glutathionylspermine; Bis(glutathionyl)spermine; Bis(glutathionyl)spermine disulfide; Aminopropylcadaverine; Glutathionylaminopropylcadaverine; Homotrypanothione; Homotrypanothione disulfide; Tryparedoxin; Tryparedoxin disulfide

[Related pathways]
- Arginine biosynthesis; Alanine, aspartate and glutamate metabolism; Cysteine and methionine metabolism; Taurine and hypotaurine metabolism; Cyanoamino acid metabolism
